Protein homeostasis > autophagy > nucleation complexes > phosphatidylinositol 3-kinase component VPS34/PI3K
Oryza sativa Kitaake, MapMan bin assignment (PLAZA 5.0)

Identifier: 19.3.2.1
Parent bin: Protein homeostasis > autophagy > nucleation complexes

Genes assigned to this bin (2):
- OsKitaake05g056900
- OsKitaake08g109800
